A KEGG organism pathway
Organism: Nocardia sputorum (Prokaryotes > Bacteria > Actinomycetota > Nocardia)
Derived from the reference map by orthology, which does not show that the pathway is active here.

[Reactions]
* Homogentisate => 4-Maleylacetoacetate. Homogentisate + Oxygen <=> 4-Maleylacetoacetate (R02519, EC 1.13.11.5). Catalysed by homogentisate 1,2-dioxygenase: IFM12276_59390.
* 4-Fumarylacetoacetate => Fumarate + Acetoacetate. Acetoacetate + Fumarate <=> 4-Fumarylacetoacetate + H2O (R01364, EC 3.7.1.2). Catalysed by fumarylacetoacetase: IFM12276_59400.
* Acrylamide => Acrylic acid. Acrylic acid + Ammonia <=> Acrylamide + H2O (R05551, EC 3.5.1.4). Catalysed by amidase: amiB2_1 (IFM12276_00760), amiB2_2 (IFM12276_35660), amiB2_3 (IFM12276_39090), IFM12276_47490, amiE_2 (IFM12276_47510), IFM12276_50840.
* 2-Phenylacetamide => Phenylacetic acid. 2-Phenylacetamide + H2O <=> Phenylacetic acid + Ammonia (R02540, EC 3.5.1.4). Catalysed by amidase: amiB2_1, amiB2_2, amiB2_3, IFM12276_47490, amiE_2, IFM12276_50840.

This pathway is Styrene degradation - Nocardia sputorum.
KEGG pathway nspu00643
Class: Metabolism > Xenobiotics biodegradation and metabolism
